A KEGG organism pathway
Organism: Mycolicibacterium poriferae (Prokaryotes > Bacteria > Actinomycetota > Mycolicibacterium)
Genes are placed on KEGG's reference pathway by orthology. The organism may not use every step.

[Reactions]
  Obtusifoliol => 4alpha-Methyl-5alpha-ergosta-8,14,24(28)-trien-3beta-ol. Obtusifoliol + 3 [Reduced NADPH---hemoprotein reductase] + 3 Oxygen <=> 4alpha-Methyl-5alpha-ergosta-8,14,24(28)-trien-3beta-ol + Formate + 3 [Oxidized NADPH---hemoprotein reductase] + 4 H2O (R05731, EC 1.14.14.154). Catalysed by sterol 14alpha-demethylase: MPOR_52660.
  Lanosterol => 4,4-Dimethyl-5alpha-cholesta-8,14,24-trien-3beta-ol. Lanosterol + 3 [Reduced NADPH---hemoprotein reductase] + 3 Oxygen <=> 4,4-Dimethyl-5alpha-cholesta-8,14,24-trien-3beta-ol + Formate + 3 [Oxidized NADPH---hemoprotein reductase] + 4 H2O (R05640, EC 1.14.14.154). Catalysed by sterol 14alpha-demethylase: MPOR_52660.
  Lanosterol => 4,4-Dimethyl-5alpha-cholesta-8,14,24-trien-3beta-ol. Lanosterol + 6 Reduced ferredoxin + 6 H+ + 3 Oxygen <=> 4,4-Dimethyl-5alpha-cholesta-8,14,24-trien-3beta-ol + Formate + 6 Oxidized ferredoxin + 4 H2O (R12323, EC 1.14.15.36). Catalysed by sterol 14alpha-demethylase: MPOR_52660.

The pathway described above: Steroid biosynthesis - Mycolicibacterium poriferae
KEGG pathway mpof00100
Class: Metabolism > Lipid metabolism
